# Nutrient uptake > phosphorus assimilation > phosphate homeostasis > E3 ubiquitin ligase (NLA)

Organism: Selaginella moellendorffii
Source: MapMan bin assignment (PLAZA 5.0)

Genes assigned to this bin (2):
- SMO114G0132
- SMO117G0007

Identifier: 25.3.3.2
Parent bin: Nutrient uptake > phosphorus assimilation > phosphate homeostasis
